A KEGG organism pathway
Organism: Streptomyces tuirus (Prokaryotes > Bacteria > Actinomycetota > Streptomyces)
Derived from the reference map by orthology, which does not show that the pathway is active here.

[Interactions and regulation (reference wiring, genes placed by orthology)]
  GCM10017668_48960 [MMAB] activates Cob(II)alamin by binding.
  Cobamide coenzyme activates GCM10017668_56900 [MUT]/GCM10017668_56910 [MUT].
  Cobamide coenzyme binds argK/GCM10017668_49120 [MMAA].
  argK/GCM10017668_49120 [MMAA] binds GCM10017668_56900 [MUT]/GCM10017668_56910 [MUT].

[Genes]
  GCM10017668_48960: cob(I)yrinic acid a,c-diamide adenosyltransferase [K00798; EC 2.5.1.17]
  GCM10017668_49120: transporter [K07588; EC 3.6.5.-]
  argK (GCM10017668_56890): ATPase/protein kinase [K07588; EC 3.6.5.-]
  GCM10017668_56900: methylmalonyl-CoA mutase [K01847; EC 5.4.99.2]
  GCM10017668_56910: methylmalonyl-CoA mutase [K01847; EC 5.4.99.2]
  GCM10017668_12330: methionine synthase [K00548; EC 2.1.1.13]

This pathway is Cobalamin transport and metabolism - Streptomyces tuirus.
KEGG pathway stui04980
Class: Organismal Systems > Digestive system
